CDP-diacylglycerol biosynthesis in Rhodoblastus sphagnicola

Class: Phospholipid metabolism. Proteins placed by automatic annotation (unreviewed entries).

Sub-pathway: CDP-diacylglycerol from sn-glycerol 3-phosphate
Step 3 of 3: phosphatidate cytidylyltransferase (EC 2.7.7.41). Genes: CCR94_10950 (A0A2S6N8D4)
  a 1,2-diacyl-sn-glycero-3-phosphate + CTP + H(+) = a CDP-1,2-diacyl-sn-glycerol + diphosphate [RHEA:16229]
